S-adenosyl-L-methionine biosynthesis in Caenimonas sedimenti

Class: Amino-acid biosynthesis. Proteins placed by automatic annotation (unreviewed entries).

Sub-pathway: S-adenosyl-L-methionine from L-methionine
Step 1 of 1: methionine adenosyltransferase (EC 2.5.1.6). Genes: metK (FN976_15975, A0A562ZPL1)
  L-methionine + ATP + H2O = S-adenosyl-L-methionine + phosphate + diphosphate [RHEA:21080]
